Organism: Scleropages formosus. Proteins placed by automatic annotation (unreviewed entries).

Sub-pathway: CTP from cytidine
Step 1 of 3: uridine/cytidine kinase (EC 2.7.1.48). Genes: UCK2 (A0A0N8JWG3), si:ch211-243j20.2 (A0A8C9QSY6), uckl1 (A0A8C9VT70), LOC108935552 (A0A8C9W9W7)
  uridine + ATP = UMP + ADP + H(+) [RHEA:16825]
  cytidine + ATP = CMP + ADP + H(+) [RHEA:24674]
Step 1 of 3: uridine/cytidine kinase (EC 2.7.1.48). Genes: uck1 (A0A8C9R3K6), UCK2 (A0A8C9RRB4), uckl1 (A0A8C9S8C8), LOC108935552 (A0A8C9TIB0), si:ch211-243j20.2 (A0A8C9VQF6)
  cytidine + ATP = CMP + ADP + H(+) [RHEA:24674]
  uridine + ATP = UMP + ADP + H(+) [RHEA:16825]

Pathway: CTP biosynthesis via salvage pathway (pyrimidine metabolism) in Scleropages formosus.
